# Nutrient uptake > metal homeostasis > iron > chelation-based strategy uptake > phytosiderophore biosynthesis > nicotianamine synthase

Organism: Spirodela polyrhiza
Source: MapMan bin assignment (PLAZA 5.0)

Genes assigned to this bin (2):
- Spipo3G0024100
- Spipo3G0024200

Identifier: 25.4.2.2.1.1
Parent bin: Nutrient uptake > metal homeostasis > iron > chelation-based strategy uptake > phytosiderophore biosynthesis
